Malonyl-CoA biosynthesis in Xanthomonas hyacinthi

Class: Lipid metabolism. Proteins placed by automatic annotation (unreviewed entries).

Sub-pathway: malonyl-CoA from acetyl-CoA
Step 1 of 1: biotin carboxylase (EC 6.3.4.14). Genes: accC (XhyaCFBP1156_09395, A0A2S7EXT0)
  N(6)-biotinyl-L-lysyl-[protein] + hydrogencarbonate + ATP = N(6)-carboxybiotinyl-L-lysyl-[protein] + ADP + phosphate + H(+) [RHEA:13501]
Step 1 of 1: acetyl-CoA carboxytransferase (EC 2.1.3.15). Genes: accD (XhyaCFBP1156_14480, A0A2S7EUB1), accA (XhyaCFBP1156_13035, A0A2S7EV63)
  N(6)-carboxybiotinyl-L-lysyl-[protein] + acetyl-CoA = N(6)-biotinyl-L-lysyl-[protein] + malonyl-CoA [RHEA:54728]
